Clusters of the STRING functional association network
Organism: Blautia producta ATCC 27340 = DSM 2950
Each line gives the genes, then the name.

C3R19_20030, C3R19_20020, ZnuC, YlaC, ImmR_5, GCA_000373885_00015 -> Mixed, incl. Zinc ion transport, and Protein of unknown function (DUF3795)
MlhB, C3R19_12965, C3R19_20110, C3R19_25530, C3R19_01415, buk, C3R19_01425, C3R19_01430, NlhH_1, C3R19_21900 -> Mixed, incl. Nitrogen utilization, and Caprolactam degradation
C3R19_01415, buk, C3R19_01425, C3R19_01430, NlhH_1 -> Mixed, incl. Nitrogen utilization, and Butyrate kinase activity
GCA_000373885_00018, C3R19_03130, C3R19_24990, ResE_2, C3R19_24105, C3R19_10810, C3R19_06130, RlmI, C3R19_18160, C3R19_18155, map, C3R19_18145, C3R19_18140, C3R19_18135, GCA_000373885_01032, DhaS, C3R19_13315, GCA_000373885_02165, C3R19_02875, C3R19_21970, YdjH_1, C3R19_21980, C3R19_21985, C3R19_21765, ImmR_4, GCA_000373885_02807, GCA_000373885_02808, GCA_000373885_02809, HadI_1, C3R19_27710, C3R19_12745, GCA_000373885_03878, GCA_000373885_03944, C3R19_24140, ImmR_1, GCA_000373885_05011, C3R19_25645, GCA_000373885_05126, GCA_000373885_05278, C3R19_15355 -> Mixed, incl. Putative ABC-transporter type IV, and Helix-turn-helix XRE-family like proteins
GCA_000373885_00018, C3R19_03130, C3R19_06130, GCA_000373885_01032, DhaS, C3R19_13315, GCA_000373885_02165, C3R19_02875, C3R19_21970, YdjH_1, C3R19_21980, C3R19_21985, C3R19_21765, ImmR_4, GCA_000373885_02807, GCA_000373885_02808, GCA_000373885_02809, HadI_1, C3R19_27710, C3R19_12745, GCA_000373885_03878, GCA_000373885_03944, C3R19_24140, ImmR_1, GCA_000373885_05011, C3R19_25645, GCA_000373885_05126, GCA_000373885_05278, C3R19_15355 -> Mixed, incl. Protein of unknown function (DUF975), and Transcriptional regulator C-terminal region
C3R19_06130, GCA_000373885_01032, DhaS, C3R19_13315, C3R19_21985, C3R19_21765, GCA_000373885_02807, GCA_000373885_02808, GCA_000373885_02809, HadI_1, C3R19_27710, C3R19_12745, GCA_000373885_03878, C3R19_24140, C3R19_25645 -> Mixed, incl. Transcriptional regulator C-terminal region, and Putative ABC-transporter type IV
GCA_000373885_01032, DhaS, C3R19_13315, C3R19_21985, C3R19_21765, C3R19_25645 -> Transcriptional regulator C-terminal region, and NAD(P)-binding Rossmann-like domain
C3R19_06130, GCA_000373885_02809, HadI_1, GCA_000373885_03878, C3R19_24140 -> Putative ABC-transporter type IV, and BadF/BadG/BcrA/BcrD ATPase family
GCA_000373885_00018, C3R19_03130, GCA_000373885_02165, C3R19_02875, C3R19_21970, YdjH_1, C3R19_21980, ImmR_4, GCA_000373885_03944, ImmR_1, GCA_000373885_05011, GCA_000373885_05126, GCA_000373885_05278, C3R19_15355 -> Protein of unknown function (DUF975), and Helix-turn-helix XRE-family like proteins
GCA_000373885_00018, GCA_000373885_02165, ImmR_4, GCA_000373885_03944, ImmR_1, GCA_000373885_05126 -> Helix-turn-helix XRE-family like proteins
C3R19_03130, C3R19_21970, YdjH_1, C3R19_21980, GCA_000373885_05011 -> Protein of unknown function (DUF975), and 5-dehydro-2-deoxygluconokinase activity
C3R19_18155, map, C3R19_18145, C3R19_18140, C3R19_18135 -> Mixed, incl. Protein initiator methionine removal, and GDSL-like Lipase/Acylhydrolase family
C3R19_18070, C3R19_18065, GCA_000373885_01692, SigW_1, C3R19_19435, C3R19_04635, C3R19_04640, GCA_000373885_01701, YwnH, GCA_000373885_01703, C3R19_01260, SigM_1, GCA_000373885_02168, GCA_000373885_02169, MleN_2, SigW_2, GCA_000373885_02173, C3R19_01880, C3R19_01875, SigV_1, C3R19_01865, C3R19_14555, CobQ_1, MurD_1, GCA_000373885_02996, C3R19_14570, C3R19_16510, C3R19_16515, hppA, C3R19_13905, PatA_2, C3R19_13895, C3R19_13890, GCA_000373885_05364, RpoE_3 -> Mixed, incl. Sigma factor, and Putative zinc-finger
C3R19_18070, C3R19_18065, GCA_000373885_01692, SigW_1, C3R19_19435, C3R19_04635, C3R19_04640, GCA_000373885_01701, YwnH, GCA_000373885_01703, C3R19_01260, SigM_1, C3R19_01880, C3R19_01875, SigV_1, C3R19_01865, C3R19_14555, CobQ_1, MurD_1, GCA_000373885_02996, C3R19_14570, C3R19_16510, C3R19_16515, hppA, C3R19_13905, PatA_2, C3R19_13895, C3R19_13890, GCA_000373885_05364, RpoE_3 -> Mixed, incl. Sigma factor, and Putative zinc-finger
GCA_000373885_01692, SigW_1, C3R19_19435, C3R19_04635, C3R19_04640, GCA_000373885_01701, YwnH, GCA_000373885_01703, C3R19_01260, SigM_1, C3R19_13905, PatA_2, C3R19_13895, C3R19_13890, GCA_000373885_05364, RpoE_3 -> Mixed, incl. Putative zinc-finger, and Sigma factor
GCA_000373885_01692, SigW_1, C3R19_01260, SigM_1, C3R19_13905, PatA_2, C3R19_13895, C3R19_13890 -> Mixed, incl. Putative zinc-finger, and MBOAT, membrane-bound O-acyltransferase family
C3R19_19435, C3R19_04635, C3R19_04640, GCA_000373885_01701, YwnH, GCA_000373885_01703 -> Mixed, incl. Protein of unknown function (DUF2975), and N-acetyltransferase activity
C3R19_18070, C3R19_18065, C3R19_01880, C3R19_01875, SigV_1, C3R19_01865, C3R19_14555, CobQ_1, MurD_1, GCA_000373885_02996, C3R19_14570, C3R19_16510, C3R19_16515, hppA -> Mixed, incl. Carbon-nitrogen ligase activity, with glutamine as amido-N-donor, and HTH domain
C3R19_14555, CobQ_1, MurD_1, GCA_000373885_02996, C3R19_14570 -> Mixed, incl. HTH domain, and Tetrahydrofolylpolyglutamate synthase activity
SigV_1, C3R19_01865, C3R19_16510, C3R19_16515, hppA -> Mixed, incl. Sodium, and Virion
GCA_000373885_02168, GCA_000373885_02169, MleN_2, SigW_2, GCA_000373885_02173 -> Mixed, incl. Virulence protein RhuM family, and Domain of unknown function (DUF4179)
GCA_000373885_00304, TrxB_6, ahpC, TrxB_5, trxA, GltD_2, trxB, PspE, GCA_000373885_03137, C3R19_10755, FldZ_3, FldZ_2, trxA-3, trxB-2, trxB_1, MsrAB, KatA -> Selenocompound metabolism, and NADH:flavin oxidoreductase / NADH oxidase family
C3R19_08310, GCA_000373885_00391, GCA_000373885_00392, GCA_000373885_00393, GCA_000373885_00394, Rbr1_2, Cmk_4, Rbr1_1, C3R19_13140, FprA, GCA_000373885_01474, GCA_000373885_01475, GCA_000373885_01476, C3R19_12485, C3R19_12480, C3R19_12475, Bcp, cspA, CstA, C3R19_17685, C3R19_17690, RsxB_1, C3R19_19760, C3R19_04505, Rbr2, Dfx_3, Ftn_2, YwaC_1, C3R19_22730, GCA_000373885_02363, YicI_2, Flr_1, Dfx_2, YwqN_2, AdeQ, GCA_000373885_02806, GCA_000373885_02841, GCA_000373885_02842, Rbr_2, Rbr3A, PerR, GCA_000373885_03555, FprA1, C3R19_12075 -> Mixed, incl. Cellular detoxification, and Glycosyl hydrolases family 31
C3R19_08310, GCA_000373885_00391, GCA_000373885_00392, GCA_000373885_00393, GCA_000373885_00394, Rbr1_2, Cmk_4, Rbr1_1, C3R19_13140, FprA, CstA, C3R19_17685, C3R19_17690, RsxB_1, C3R19_19760, C3R19_04505, Rbr2, Dfx_3, Ftn_2, YwaC_1, C3R19_22730, GCA_000373885_02363, YicI_2, Flr_1, Dfx_2, YwqN_2, AdeQ, GCA_000373885_02806, GCA_000373885_02841, GCA_000373885_02842, Rbr_2, Rbr3A, PerR, GCA_000373885_03555, FprA1, C3R19_12075 -> Mixed, incl. Cellular detoxification, and Glycosyl hydrolases family 31
GCA_000373885_00304, TrxB_6, ahpC, PspE, GCA_000373885_03137, C3R19_10755, FldZ_3, FldZ_2, MsrAB, KatA -> NADH:flavin oxidoreductase / NADH oxidase family, and Peroxidase activity
C3R19_08310, GCA_000373885_00391, GCA_000373885_00392, GCA_000373885_00393, GCA_000373885_00394, Rbr1_2, Cmk_4, Rbr1_1, C3R19_13140, FprA, CstA, C3R19_17685, C3R19_17690, RsxB_1, C3R19_19760, C3R19_04505, Rbr2, Dfx_3, Ftn_2, Dfx_2, YwqN_2, AdeQ, GCA_000373885_02806, GCA_000373885_02841, GCA_000373885_02842, Rbr_2, Rbr3A, PerR, FprA1 -> Mixed, incl. Cellular detoxification, and Cellular iron ion homeostasis
C3R19_08310, Rbr1_2, Cmk_4, Rbr1_1, C3R19_13140, FprA, C3R19_04505, Rbr2, Dfx_3, Ftn_2, Dfx_2, YwqN_2, AdeQ, GCA_000373885_02806, GCA_000373885_02841, GCA_000373885_02842, Rbr_2, Rbr3A, PerR, FprA1 -> Mixed, incl. Cellular detoxification, and Electron transport
C3R19_08310, Rbr1_2, Cmk_4, Rbr1_1, C3R19_13140, FprA, Dfx_3, Ftn_2, Dfx_2, Rbr_2, Rbr3A, PerR, FprA1 -> Cellular detoxification, and YjbR
C3R19_08310, FprA, Dfx_3, Ftn_2, Dfx_2, FprA1 -> Desulfoferrodoxin, and Electron transport
TrxB_6, ahpC, PspE, MsrAB, KatA -> Peroxidase activity, and Protein repair
CstA, C3R19_17685, C3R19_17690, RsxB_1, C3R19_19760 -> Response to starvation, and Crp-like helix-turn-helix domain
YwaC_1, C3R19_22730, GCA_000373885_02363, YicI_2, Flr_1, GCA_000373885_03555, C3R19_12075 -> Mixed, incl. Glycosyl hydrolases family 31 , and Flavin reductase like domain
GCA_000373885_01476, C3R19_12485, C3R19_12480, C3R19_12475, Bcp -> Mixed, incl. Peroxidase
MngR_2, hflX, GCA_000373885_00836, NatA_4, YtrA_4, alr, GCA_000373885_01150, GCA_000373885_01151, GCA_000373885_01152, GCA_000373885_01153, GCA_000373885_01154, GCA_000373885_01155, GCA_000373885_01156, GCA_000373885_01158, GCA_000373885_01159, GCA_000373885_01161, GCA_000373885_01162, GCA_000373885_01324, C3R19_08895, C3R19_08890, MprA_2, C3R19_13595, C3R19_13590, GCA_000373885_01500, RhaR_7, MarR, GCA_000373885_02179, GCA_000373885_02180, YtrA_1, YtrA_2, C3R19_27180, C3R19_17790, C3R19_19300, C3R19_19305, SkfE_1, YtrA_3, DrrA_4, C3R19_08225, GCA_000373885_03363, YtrB_2, YtrA_8, YtrA_5, C3R19_08460, NatA_5, YtrA_6, GCA_000373885_05325, C3R19_14745, C3R19_14740, C3R19_14735, MepA_33, RibN, AlaA, ald -> Mixed, incl. Mtb iron assimilation by chelation, and Helix_turn_helix gluconate operon transcriptional repressor
MngR_2, hflX, GCA_000373885_00836, NatA_4, YtrA_4, GCA_000373885_01150, GCA_000373885_01151, GCA_000373885_01152, GCA_000373885_01153, GCA_000373885_01154, GCA_000373885_01155, GCA_000373885_01156, GCA_000373885_01158, GCA_000373885_01159, GCA_000373885_01161, GCA_000373885_01162, C3R19_08895, C3R19_08890, MprA_2, C3R19_13595, C3R19_13590, GCA_000373885_01500, RhaR_7, MarR, GCA_000373885_02179, GCA_000373885_02180, YtrA_1, YtrA_2, C3R19_27180, C3R19_17790, C3R19_19300, C3R19_19305, SkfE_1, YtrA_3, DrrA_4, C3R19_08225, GCA_000373885_03363, YtrB_2, YtrA_8, YtrA_5, C3R19_08460, NatA_5, YtrA_6 -> Mixed, incl. Mtb iron assimilation by chelation, and Helix_turn_helix gluconate operon transcriptional repressor
MngR_2, hflX, GCA_000373885_00836, NatA_4, YtrA_4, MarR, GCA_000373885_02179, GCA_000373885_02180, YtrA_1, YtrA_2, C3R19_27180, C3R19_17790, C3R19_19300, C3R19_19305, SkfE_1, YtrA_3, DrrA_4, C3R19_08225, GCA_000373885_03363, YtrB_2, YtrA_8, YtrA_5, C3R19_08460, NatA_5, YtrA_6 -> Mixed, incl. ABC-2 family transporter protein, and Helix_turn_helix gluconate operon transcriptional repressor
MngR_2, hflX, GCA_000373885_00836, NatA_4, YtrA_4, MarR, GCA_000373885_02179, GCA_000373885_02180, YtrA_1, YtrA_2, DrrA_4, C3R19_08225, GCA_000373885_03363, YtrB_2, YtrA_8, YtrA_5, C3R19_08460, NatA_5, YtrA_6 -> Mixed, incl. ABC-2 family transporter protein, and Helix_turn_helix gluconate operon transcriptional repressor
MngR_2, hflX, GCA_000373885_00836, NatA_4, YtrA_4, DrrA_4, C3R19_08225, GCA_000373885_03363, YtrB_2, YtrA_8, YtrA_5, C3R19_08460, NatA_5, YtrA_6 -> ABC-2 family transporter protein, and Helix_turn_helix gluconate operon transcriptional repressor
GCA_000373885_03363, YtrB_2, YtrA_8, C3R19_08460, NatA_5, YtrA_6 -> ABC-2 family transporter protein, and Helix_turn_helix gluconate operon transcriptional repressor
MngR_2, hflX, GCA_000373885_00836, NatA_4, YtrA_4, YtrA_5 -> ABC-2 family transporter protein, and Helix_turn_helix gluconate operon transcriptional repressor
